Organism: Methanocella arvoryzae MRE50, genome GCF_000063445.1 (Euryarchaeota); 10 of 16 orthologous groups of one pathway present.

- RpoA, DNA-directed RNA polymerase, alpha subunit/40 kD subunit (COG0202): RCI_RS03190 (WP_012034945.1, 262 aa)
- RpoB, DNA-directed RNA polymerase, beta subunit/140 kD subunit (COG0085): RCI_RS14340 (WP_012037168.1, 605 aa), RCI_RS14345 (WP_012037169.1, 516 aa)
- RpoC, DNA-directed RNA polymerase, beta' subunit/160 kD subunit (COG0086): RCI_RS14330 (WP_012037166.1, 384 aa), RCI_RS14335 (WP_012037167.1, 877 aa)
- RpoF, DNA-directed RNA polymerase, subunit F (COG1460): RCI_RS04115 (WP_012035136.1, 116 aa)
- RpoZ, DNA-directed RNA polymerase, subunit K/omega (COG1758): RCI_RS14125 (WP_197535228.1, 78 aa)
- RPB5, DNA-directed RNA polymerase, subunit H, RpoH/RPB5 (COG2012): RCI_RS14350 (WP_012034503.1, 79 aa)
- RPB7, DNA-directed RNA polymerase, subunit E'/Rpb7 (COG1095): RCI_RS05485 (WP_012035404.1, 194 aa)
- RPB9, DNA-directed RNA polymerase, subunit M/Transcription elongation factor TFIIS (COG1594): RCI_RS04350 (WP_012035183.1, 106 aa)
- RPB11, DNA-directed RNA polymerase, subunit L/RPAC2 (COG1761): RCI_RS14715 (WP_012037238.1, 93 aa)
- RPC10, DNA-directed RNA polymerase, subunit RPC12/RpoP, contains C4-type Zn-finger (COG1996): RCI_RS05045 (WP_012035318.1, 45 aa), RCI_RS12770 (WP_012036867.1, 258 aa)
Not found in this genome: RpoD (COG0568), RpoE (COG1595), RpoE (COG3343), RpoEps (COG5503), RpoN (COG1508), FliA (COG1191)

Pathway or system: RNA polymerase.
